L-serine biosynthesis in Tranquillimonas rosea

Class: Amino-acid biosynthesis. Proteins placed by automatic annotation (unreviewed entries).

Sub-pathway: L-serine from 3-phospho-D-glycerate
Step 1 of 3: phosphoglycerate dehydrogenase (EC 1.1.1.95). Genes: SAMN04490244_10581 (A0A1H9U7K7)
  (2R)-3-phosphoglycerate + NAD(+) = 3-phosphooxypyruvate + NADH + H(+) [RHEA:12641]
Step 2 of 3: phosphoserine transaminase (EC 2.6.1.52). Genes: SAMN04490244_10582 (A0A1H9U6W0)
  O-phospho-L-serine + 2-oxoglutarate = 3-phosphooxypyruvate + L-glutamate [RHEA:14329]
Step 3 of 3: phosphoserine phosphatase (EC 3.1.3.3). Genes: SAMN04490244_10584 (A0A1H9U7X2)
  O-phospho-L-serine + H2O = L-serine + phosphate [RHEA:21208]
  O-phospho-D-serine + H2O = D-serine + phosphate [RHEA:24873]
